Organism: Providencia stuartii MRSN 2154, genome GCF_000259175.1 (Gammaproteobacteria); 10 of 21 orthologous groups of one pathway present.

- SUI1, Translation initiation factor 1 (eIF-1/SUI1) (COG0023): S70_RS00400 (WP_004920116.1, 108 aa)
- TufA, Translation elongation factor EF-Tu, a GTPase (COG0050): S70_RS18515 (WP_014658151.1, 259 aa)
- Pth, Peptidyl-tRNA hydrolase (COG0193; EC 3.1.1.29): S70_RS19570 (WP_004919378.1, 196 aa)
  an N-acyl-L-alpha-aminoacyl-tRNA + H2O = an N-acyl-L-amino acid + a tRNA + H(+)
- PrfA, Protein chain release factor RF1 (COG0216): S70_RS19600 (WP_004919392.1, 360 aa)
- Efp, Translation elongation factor P (EF-P)/translation initiation factor 5A (eIF-5A) (COG0231): S70_RS01765 (WP_004920883.1, 190 aa), S70_RS13270 (WP_004925840.1, 188 aa)
- Tsf, Translation elongation factor EF-Ts (COG0264): S70_RS14715 (WP_004916787.1, 283 aa)
- InfC, Translation initiation factor IF-3 (COG0290): S70_RS18890 (WP_071599650.1, 179 aa), S70_RS18895 (WP_036943861.1, 179 aa)
- InfB, Translation initiation factor IF-2, a GTPase (COG0532): S70_RS11990 (WP_004915802.1, 910 aa)
- PrfB, Protein chain release factor PrfB (COG1186): S70_RS03460 (WP_101495230.1, 366 aa)
- PrfC, Peptide chain release factor RF-3 (COG4108): S70_RS07285 (WP_004926630.1, 529 aa)
Not found in this genome: InfA (COG0361), FusA (COG0480), SUI2 (COG1093), GCD2 (COG1184), eRF1 (COG1503), GCD7 (COG1601), TIF6 (COG1976), EFB1 (COG2092), SelB (COG3276), TEF1 (COG5256), GCD11 (COG5257)

Pathway or system: Translation factors.
